One subsystem of EMBL GEMs Herbidospora mongoliensis NBRC 105882, a genome-scale metabolic model of Herbidospora mongoliensis NBRC 105882: 5 reactions and 4 genes.
The model file names no subsystems; reactions are grouped by the subsystem or pathway that their identifiers have in BiGG, VMH, KEGG or MetaCyc, so a group may be only a fragment of its pathway.

- 3 H2O + Beta-1,3/1,4-glucan (Barley, n=4, Glc beta1->3,4 Glc) => 4 D-Glucose in the cytosol. Glucan hydrolysis by beta-1,4- and beta-1,3 glucosidase, encoded by WP_066364482.1 or WP_066367139.1 or WP_066374126.1.
- 5 H2O + Beta-1,3/1,4-glucan (Barley, n=6, Glc beta1->3,4 Glc) => 6 D-Glucose in the cytosol. Glucan hydrolysis by beta-1,4- and beta-1,3 glucosidase, encoded by WP_066364482.1 or WP_066367139.1 or WP_066374126.1.
- 249 H2O + Beta-1,3/1,4-glucan (Barley, n=1500, Glc beta1->3,4 Glc) => 250 Beta-1,3/1,4-glucan (Barley, n=6, Glc beta1->3,4 Glc) in the extracellular space. Glucan hydrolysis by beta-1,4- and beta-1,3 glucosidase, encoded by WP_066365602.1.
- 309 H2O + Beta-1,3/1,4-glucan (Barley, n=1500, Glc beta1->3,4 Glc) => 180 Beta-1,3/1,4-glucan (Barley, n=4, Glc beta1->3,4 Glc) + 130 Beta-1,3/1,4-glucan (Barley, n=6, Glc beta1->3,4 Glc) in the extracellular space. Glucan hydrolysis by beta-1,4- and beta-1,3 glucosidase, encoded by WP_066365602.1.
- 374 H2O + Beta-1,3/1,4-glucan (Barley, n=1500, Glc beta1->3,4 Glc) => 375 Beta-1,3/1,4-glucan (Barley, n=4, Glc beta1->3,4 Glc) in the extracellular space. Glucan hydrolysis by beta-1,4- and beta-1,3 glucosidase, encoded by WP_066365602.1.

Genes: WP_066364482.1, WP_066367139.1, WP_066374126.1, WP_066365602.1

Subsystem: Glucan Metabolism